Pathway: Thiamine metabolism - Brettanomyces nanus
KEGG pathway bnn00730
Organism: Brettanomyces nanus (Eukaryotes > Fungi > Ascomycetes > Pichiomycetes)
Projected from a reference pathway through KEGG orthologs, so not all of it need apply to this organism.
Class: Metabolism > Metabolism of cofactors and vitamins

Thiamine biosynthesis, pyridoxal-5P => TMP/thiamine/TPP (module M00898, partly present):
1. Glycine + NAD+ => ADP-5-ethyl-4-methylthiazole-2-carboxylate. NAD+ + Glycine + [Protein]-L-cysteine <=> ADP-5-ethyl-4-methylthiazole-2-carboxylate + Nicotinamide + [Protein]-dehydroalanine + 3 H2O (R10685, EC 2.4.2.60). Catalysed by cysteine-dependent adenosine diphosphate thiazole synthase: STI35 (FOA43_001955).
2. ADP-5-ethyl-4-methylthiazole-2-carboxylate => 2-(2-Carboxy-4-methylthiazol-5-yl)ethyl phosphate. Reaction R10711. No gene is listed for this step.
3. New starting compound: Pyridoxal phosphate => 4-Amino-2-methyl-5-(phosphooxymethyl)pyrimidine. Reaction R10686. No gene is listed for this step.
4. 4-Amino-2-methyl-5-(phosphooxymethyl)pyrimidine => 4-Amino-5-hydroxymethyl-2-methylpyrimidine diphosphate. ATP + 4-Amino-2-methyl-5-(phosphooxymethyl)pyrimidine <=> ADP + 4-Amino-5-hydroxymethyl-2-methylpyrimidine diphosphate (R04509, EC 2.7.4.7). Catalysed by hydroxymethylpyrimidine/phosphomethylpyrimidine kinase / thiaminase: FOA43_001759, FOA43_003954.
5. 4-Amino-5-hydroxymethyl-2-methylpyrimidine diphosphate + 2-(2-Carboxy-4-methylthiazol-5-yl)ethyl phosphate => Thiamin monophosphate. 4-Amino-5-hydroxymethyl-2-methylpyrimidine diphosphate + 2-(2-Carboxy-4-methylthiazol-5-yl)ethyl phosphate <=> Thiamin monophosphate + Diphosphate + CO2 (R10712, EC 2.5.1.3). Catalysed by thiamine-phosphate diphosphorylase / hydroxyethylthiazole kinase: FOA43_000319.
6. Thiamin monophosphate => Thiamine. Thiamin monophosphate + H2O <=> Thiamine + Orthophosphate (R02135, EC 3.1.3.1, 3.1.3.2). Catalysed by alkaline phosphatase: FOA43_002114; acid phosphatase: FOA43_001269; low molecular weight phosphotyrosine protein phosphatase: FOA43_003076.
7. Thiamine => Thiamin diphosphate. ATP + Thiamine <=> AMP + Thiamin diphosphate (R00619, EC 2.7.6.2). Catalysed by thiamine pyrophosphokinase: FOA43_003044.

Further reactions:
- 5-(2-Hydroxyethyl)-4-methylthiazole => 4-Methyl-5-(2-phosphooxyethyl)thiazole. ATP + 5-(2-Hydroxyethyl)-4-methylthiazole <=> ADP + 4-Methyl-5-(2-phosphooxyethyl)thiazole (R04448, EC 2.7.1.50). Catalysed by thiamine-phosphate diphosphorylase / hydroxyethylthiazole kinase: FOA43_000319.
- 4-Amino-5-hydroxymethyl-2-methylpyrimidine => 4-Amino-2-methyl-5-(phosphooxymethyl)pyrimidine. ATP + 4-Amino-5-hydroxymethyl-2-methylpyrimidine <=> ADP + 4-Amino-2-methyl-5-(phosphooxymethyl)pyrimidine (R03471, EC 2.7.1.49). Catalysed by hydroxymethylpyrimidine/phosphomethylpyrimidine kinase / thiaminase: FOA43_001759, FOA43_003954.
- 4-Amino-5-hydroxymethyl-2-methylpyrimidine diphosphate + 4-Methyl-5-(2-phosphooxyethyl)thiazole => Thiamin monophosphate. 4-Amino-5-hydroxymethyl-2-methylpyrimidine diphosphate + 4-Methyl-5-(2-phosphooxyethyl)thiazole <=> Diphosphate + Thiamin monophosphate (R03223, EC 2.5.1.3). Catalysed by thiamine-phosphate diphosphorylase / hydroxyethylthiazole kinase: FOA43_000319.
- Thiamin diphosphate => Thiamin triphosphate. Thiamin diphosphate + ADP <=> Thiamin triphosphate + AMP (R11319, EC 2.7.4.3). Catalysed by adenylate kinase: ADK1 (FOA43_004747).
- Thiamine => 4-Amino-5-hydroxymethyl-2-methylpyrimidine + 5-(2-Hydroxyethyl)-4-methylthiazole. Thiamine + H2O <=> 4-Amino-5-hydroxymethyl-2-methylpyrimidine + 5-(2-Hydroxyethyl)-4-methylthiazole + H+ (R02133, EC 3.5.99.2). Catalysed by hydroxymethylpyrimidine/phosphomethylpyrimidine kinase / thiaminase: FOA43_001759, FOA43_003954.
- 4-Amino-5-aminomethyl-2-methylpyrimidine => 4-Amino-5-hydroxymethyl-2-methylpyrimidine. 4-Amino-5-aminomethyl-2-methylpyrimidine + H2O <=> 4-Amino-5-hydroxymethyl-2-methylpyrimidine + Ammonia (R09993, EC 3.5.99.2). Catalysed by hydroxymethylpyrimidine/phosphomethylpyrimidine kinase / thiaminase: FOA43_001759, FOA43_003954.
- [Enzyme]-cysteine + L-Cysteine => [Enzyme]-S-sulfanylcysteine. [Enzyme]-cysteine + L-Cysteine <=> [Enzyme]-S-sulfanylcysteine + L-Alanine (R07460, EC 2.8.1.7). Catalysed by cysteine desulfurase: NFS1 (FOA43_003107).
